map04900 - Apis mellifera (honey bee)
KEGG pathway ame04900
Organism: Apis mellifera (honey bee) (Eukaryotes > Animals > Insects > Hymenoptera)
The steps and any description are KEGG's general ones. This genome's genes are matched to them by orthology.

Genes
- Sptr (551857): sepiapterin reductase [K00072; EC 1.1.1.153]
- Dhpr (409160): dihydropteridine reductase [K00357; EC 1.5.1.34]
- ple (408930): tyrosine hydroxylase [K00501; EC 1.14.16.2]
- Pi3K92E (551500): phosphatidylinositol 4 [K00922; EC 2.7.1.153]
- 102654952: lipase 3 [K01052; EC 3.1.1.13]
- 409999: lysosomal acid lipase/cholesteryl ester hydrolase isoform X2 [K01052; EC 3.1.1.13]
- 411353: lipase 3 [K01052; EC 3.1.1.13]
- 552588: lipase 1 isoform X3 [K01052; EC 3.1.1.13]
- 410438: neuroendocrine convertase 1 isoform X1 [K01359; EC 3.4.21.93]
- 410638: aromatic-L-amino-acid decarboxylase [K01593; EC 4.1.1.28, 4.1.1.105]
- 410639: alpha-methyldopa hypersensitive protein isoform X1 [K01593; EC 4.1.1.28, 4.1.1.105]
- purple (412015): 6-pyruvoyl tetrahydrobiopterin synthase [K01737; EC 4.2.3.12, 4.1.2.50]
- Pi3K21B (408577): uncharacterized protein LOC408577 isoform X1 [K02649]
- sgg (408976): protein kinase shaggy isoform X21 [K03083; EC 2.7.11.26]
- Hsc70-4 (409418): heat shock protein cognate 4 [K03283]
- 410620: heat shock protein Hsp70Ab-like [K03283]
- Hsp90 (408928): heat shock protein 90 [K04079]
- 411700: heat shock protein 83 [K04079]
- Dop2R (408995): D2-like dopamine receptor [K04145]
- 411611: tachykinin-like peptides receptor 99D [K04224]
- Crzr (409042): corazonin receptor [K04280]
- AkhR (551388): adipokinetic hormone receptor [K04280]
- ETHR (724495): growth hormone secretagogue receptor type 1 isoform X1 [K04284]
- Dsor1 (409925): dual specificity mitogen-activated protein kinase kinase dSOR1 [K04368; EC 2.7.12.2]
- rl (409523): mitogen-activated protein kinase 1 isoform X2 [K04371; EC 2.7.11.24]
- crc (410226): activating transcription factor of chaperone isoform X2 [K04374]
- hop (726002): tyrosine-protein kinase hopscotch isoform X1 [K04447; EC 2.7.10.2]
- Jra (726289): transcription factor AP-1 [K04448]
- Akt (413430): RAC serine/threonine-protein kinase [K04456; EC 2.7.11.1]
- 726280: histone acetyltransferase p300-like isoform X3 [K04498; EC 2.3.1.48]
- Med (409321): mothers against decapentaplegic homolog 4 isoform X2 [K04501]
- Galphao (102656465): guanine nucleotide-binding protein G(o) subunit alpha [K04534]
- Gbeta13F (410497): guanine nucleotide-binding protein G(I)/G(S)/G(T) subunit beta-1 [K04536]
- Gbeta5 (409113): guanine nucleotide-binding protein subunit beta-5 [K04539]
- Ggamma30A (725453): guanine nucleotide-binding protein subunit gamma-e [K04547]
- Dh44-R1 (413829): diuretic hormone receptor isoform X1 [K04578]
- Galphai (411704): guanine nucleotide-binding protein G(i) subunit alpha [K04630]
- Galphas (411011): guanine nucleotide-binding protein G(s) subunit alpha [K04632]
- Galphaq (550818): G protein alpha q subunit isoform X5 [K04634]
- Smr (724535): uncharacterized protein LOC724535 isoform X1 [K04650]
- sax (725711): activin receptor type-1 isoform X1 [K04675; EC 2.7.11.30]
- Ca-alpha1D (100578899): voltage-dependent calcium channel L type alpha-1D [K04851]
- Ca-alpha1T (551883): voltage-dependent calcium channel T type alpha-1G [K04854]
- slo (413994): potassium large conductance calcium-activated channel subfamily M alpha member 1 [K04936]
- Trpgamma (410823): transient receptor potential-gamma protein isoform X1 [K04967]
- trp (724608): transient receptor potential protein [K04967]
- 726193: short transient receptor potential channel 5-like [K04968]
- Grd (413803): GABA-gated ion channel [K05175]
- Amel_8916 (726970): cys-loop ligand-gated ion channel subunit 8916 [K05175]
- Rdl (406124): gamma-aminobutyric acid receptor subunit beta isoform X4 [K05181]
- Lcch3 (412740): ligand-gated chloride channel homolog 3 precursor [K05181]
- 100576135: uncharacterized protein LOC100576135 isoform X1 [K05198]
- GluRIB (411220): glutamate receptor 3 [K05199]
- Nmdar1 (406079): NMDA receptor 1 [K05208]
- Nmdar2 (412818): glutamate receptor ionotropic [K05210]
- 552552: uncharacterized protein LOC552552 isoform X1 [K05213]
- Plc21C (408791): 1-phosphatidylinositol 4 [K05858; EC 3.1.4.11]
- 408996: 1-phosphatidylinositol 4 [K05858; EC 3.1.4.11]
- 724471: 1-phosphatidylinositol 4 [K05858; EC 3.1.4.11]
- CrebB (409401): cyclic AMP-responsive element-binding protein 1 isoform X1 [K05870]
- HDAC1 (411503): histone deacetylase Rpd3 [K06067; EC 3.5.1.98]
- Hsl (413702): hormone-sensitive lipase isoform X1 [K07188; EC 3.1.1.79]
- Tor (409393): serine/threonine-protein kinase mTOR [K07203; EC 2.7.11.1]
- 100577548: tubulin beta chain isoform X2 [K07375]
- 408782: tubulin beta-1 chain [K07375]
- 410559: tubulin beta chain isoform X1 [K07375]
- 410994: tubulin beta chain [K07375]
- 410996: tubulin beta chain [K07375]
- Adcy2 (552216): adenylate cyclase type 2 [K08042; EC 4.6.1.1]
- Ac3 (408363): adenylate cyclase 3 [K08043; EC 4.6.1.1]
- 726514: adenylate cyclase type 6 isoform X3 [K08045; EC 4.6.1.1]
- Adcy8 (726262): adenylate cyclase type 8-like [K08048; EC 4.6.1.1]
- Ac13E (552535): adenylate cyclase type 9 [K08049; EC 4.6.1.1]
- kar (413906): monocarboxylate transporter 10 isoform X1 [K08187]
- Hr38 (551232): probable nuclear hormone receptor HR38 [K08558]
- 726184: uncharacterized protein LOC726184 [K09048]
- 725350: GATA-binding factor [K09183]
- 726302: alpha-protein kinase 1 isoform X1 [K09203]
- 411104: homeobox protein Nkx-2.4 [K09342]
- Lim3 (410658): LIM/homeobox protein Lhx3 isoform X2 [K09374]
- 726165: fork head domain transcription factor slp1 isoform X1 [K09405]
- 413183: G1/S-specific cyclin-D2 [K10151]
- Stat92E (413742): signal transducer and activator of transcription 5B [K11224]
- 410637: nuclear receptor coactivator 3 isoform X2 [K11255]
- 552493: estradiol 17-beta-dehydrogenase 8 [K13370; EC 1.1.1.62, 1.1.1.239]
- Duox (551970): dual oxidase isoform X3 [K13411; EC 1.6.3.1, 1.11.1.-]
- put (412471): activin receptor type-2A isoform X1 [K13596; EC 2.7.11.30]
- 408790: protein croquemort [K13885]
- 410982: protein croquemort [K13885]
- MED1 (412422): mediator of RNA polymerase II transcription subunit 1 isoform X2 [K15144]
- MED14 (552794): mediator of RNA polymerase II transcription subunit 14 isoform X1 [K15156]
- chico (408438): insulin receptor substrate 1-B isoform X1 [K16172]
- bmm (551055): 1-acylglycerol-3-phosphate O-acyltransferase Pnpla3 isoform X1 [K16816; EC 3.1.1.3]
- 100577332: GATA-binding factor [K17894]
- 727284: transcription factor Sox-10 isoform X2 [K18435]
- Actbeta (727335): inhibin beta chain [K22687]
- Smox (412601): mothers against decapentaplegic homolog 3 [K23605]
